Murein Recycling in Owenweeksia hongkongensis DSM 17368
Subsystem of EMBL GEMs Owenweeksia hongkongensis DSM 17368, a genome-scale metabolic model of Owenweeksia hongkongensis DSM 17368. It holds 30 reactions and 15 genes.
The model file names no subsystems; reactions are grouped by the subsystem or pathway that their identifiers have in BiGG, VMH, KEGG or MetaCyc, so a group may be only a fragment of its pathway.

reaction | equation | compartment | EC | gene rule | PMID
L-alanyl-gamma-L-glutamate peptidase | L-alanine-L-glutamate + H2O -> L-Alanine + L-Glutamate | cytosol | 3.4.13.18 | WP_014201069.1 | -
Murein D,D-endopeptidase (murein4px4px4p) (periplasm) | H2O + Three disacharide linked murein units (tetrapeptide crosslinked tetrapeptide (A2pm->D-ala) & tetrapeptide corsslinked tetrapeptide (A2pm->D-ala)) (middle of chain) -> Three disacharide linked murein units (tetrapeptide crosslinked tetrapeptide (A2pm->D-ala), one uncrosslinked tetrapaptide) (middle of chain) | periplasm | - | - | -
Murein lytic transglycosylase (murein4px4p4p) (periplasm) | Three disacharide linked murein units (tetrapeptide crosslinked tetrapeptide (A2pm->D-ala), one uncrosslinked tetrapaptide) (middle of chain) -> N-Acetyl-D-glucosamine(anhydrous)N-Acetylmuramyl-tetrapeptide + Two disacharide linked murein units, tetrapeptide corsslinked tetrapeptide (A2pm->D-ala) (middle of chain) | periplasm | - | WP_014201181.1 or WP_014202775.1 | -
N-Acetyl-D-glucosamine(anhydrous)N-Acetylmuramyl-tetrapeptide amidase (periplasm) | N-Acetyl-D-glucosamine(anhydrous)N-Acetylmuramyl-tetrapeptide + H2O -> L-alanine-D-glutamate-meso-2,6-diaminoheptanedioate-D-alanine + N-Acetyl-D-glucosamine(anhydrous)N-Acetylmuramic acid | periplasm | - | WP_014200593.1 | -
Tetrapeptide L,D-carboxypeptidase (periplasm) | L-alanine-D-glutamate-meso-2,6-diaminoheptanedioate-D-alanine + H2O -> L-alanine-D-glutamate-meso-2,6-diaminoheptanedioate + D-Alanine | periplasm | - | - | -
Tripeptide (LalaDgluMdap) transport via ABC system (periplasm) | ATP [cytosol] + H2O [cytosol] + L-alanine-D-glutamate-meso-2,6-diaminoheptanedioate [periplasm] -> L-alanine-D-glutamate-meso-2,6-diaminoheptanedioate [cytosol] + ADP [cytosol] + H+ [cytosol] + Phosphate [cytosol] | several | - | - | -
UDP-N-acetylmuramate:L-alanyl-gamma-D-glutamyl-meso-diaminopimelate ligase | L-alanine-D-glutamate-meso-2,6-diaminoheptanedioate + ATP + UDP-N-acetylmuramate -> ADP + H+ + Phosphate + UDP-N-acetylmuramoyl-L-alanyl-D-gamma-glutamyl-meso-2,6-diaminopimelate | cytosol | - | WP_014200804.1 | -
GlcNAc-anhMurNAc tetrapeptide transport in via proton symport (periplasm) | N-Acetyl-D-glucosamine(anhydrous)N-Acetylmuramyl-tetrapeptide [periplasm] + H+ [periplasm] -> N-Acetyl-D-glucosamine(anhydrous)N-Acetylmuramyl-tetrapeptide [cytosol] + H+ [cytosol] | several | - | - | -
N-Acetyl-D-glucosamine(anhydrous)N-Acetylmuramyl-tetrapeptide amidase | N-Acetyl-D-glucosamine(anhydrous)N-Acetylmuramyl-tetrapeptide + H2O -> L-alanine-D-glutamate-meso-2,6-diaminoheptanedioate-D-alanine + N-Acetyl-D-glucosamine(anhydrous)N-Acetylmuramic acid | cytosol | - | WP_014200593.1 | -
Tetrapeptide L,D-carboxypeptidase | L-alanine-D-glutamate-meso-2,6-diaminoheptanedioate-D-alanine + H2O -> L-alanine-D-glutamate-meso-2,6-diaminoheptanedioate + D-Alanine | cytosol | - | WP_014203080.1 | -
UDP-N-acetylmuramate:L-alanyl-gamma-D-glutamyl-meso-diaminopimelate-D-alanine ligase | L-alanine-D-glutamate-meso-2,6-diaminoheptanedioate-D-alanine + ATP + UDP-N-acetylmuramate -> ADP + H+ + Phosphate + UDP-N-acetylmuramoyl-L-alanyl-D-gamma-glutamyl-meso-2,6-diaminopimelate-D-alanine | cytosol | - | WP_014200804.1 | -
UDP-N-acetylmuramoyl-L-alanyl-D-gamma-glutamyl-meso-2,6-diaminopimelate-D-alanine L,D-carboxypeptidase | H2O + UDP-N-acetylmuramoyl-L-alanyl-D-gamma-glutamyl-meso-2,6-diaminopimelate-D-alanine -> D-Alanine + UDP-N-acetylmuramoyl-L-alanyl-D-gamma-glutamyl-meso-2,6-diaminopimelate | cytosol | - | WP_014203080.1 | -
N-Acetyl-D-glucosamine(anhydrous)N-Acetylmuramyl beta -1,4-N-acetylglucosaminidase | N-Acetyl-D-glucosamine(anhydrous)N-Acetylmuramic acid + H2O -> N-Acetyl-D-glucosamine + 1,6-anhydrous-N-Acetylmuramate | cytosol | - | WP_052301090.1 | -
N-acetylglucosamine kinase | N-Acetyl-D-glucosamine + ATP -> N-Acetyl-D-glucosamine 6-phosphate + ADP + H+ | cytosol | 2.7.1.59 | - | -
1,6-anhydrous-N-Acetylmuramate kinase | 1,6-anhydrous-N-Acetylmuramate + ATP + H2O -> N-acetylmuramate 6-phosphate + ADP + H+ | cytosol | - | WP_014202110.1 | -
N-Acetyl-D-glucosamine(anhydrous)N-Acetylmuramyl-tetrapeptide L,D-carboxypeptidase | N-Acetyl-D-glucosamine(anhydrous)N-Acetylmuramyl-tetrapeptide + H2O -> D-Alanine + N-Acetyl-D-glucosamine(anhydrous)N-Acetylmuramyl-tripeptide | cytosol | - | WP_014203080.1 | -
N-Acetyl-D-glucosamine(anhydrous)N-Acetylmuramyl-tripeptide amidase | N-Acetyl-D-glucosamine(anhydrous)N-Acetylmuramyl-tripeptide + H2O -> L-alanine-D-glutamate-meso-2,6-diaminoheptanedioate + N-Acetyl-D-glucosamine(anhydrous)N-Acetylmuramic acid | cytosol | - | WP_014200593.1 | -
N-Acetyl-D-glucosamine(anhydrous)N-Acetylmuramyl-tripeptide beta -1,4-N-acetylglucosaminidase | N-Acetyl-D-glucosamine(anhydrous)N-Acetylmuramyl-tripeptide + H2O -> N-Acetyl-D-glucosamine + 1,6-anhydrous-N-Acetylmuramyl-tripeptide | cytosol | - | WP_052301090.1 | -
Anhydrous-N-Acetylmuramyl-tripeptide amidase | 1,6-anhydrous-N-Acetylmuramyl-tripeptide + H2O -> L-alanine-D-glutamate-meso-2,6-diaminoheptanedioate + 1,6-anhydrous-N-Acetylmuramate | cytosol | - | WP_014200593.1 | -
N-Acetyl-D-glucosamine(anhydrous)N-Acetylmuramyl-tetrapeptide beta -1,4-N-acetylglucosaminidase | N-Acetyl-D-glucosamine(anhydrous)N-Acetylmuramyl-tetrapeptide + H2O -> N-Acetyl-D-glucosamine + 1,6-anhydrous-N-Acetylmuramyl-tetrapeptide | cytosol | - | WP_052301090.1 | -
Anhydrous-N-Acetylmuramyl-tetrapeptide amidase | 1,6-anhydrous-N-Acetylmuramyl-tetrapeptide + H2O -> L-alanine-D-glutamate-meso-2,6-diaminoheptanedioate-D-alanine + 1,6-anhydrous-N-Acetylmuramate | cytosol | - | WP_014200593.1 | -
Anhydrous-N-Acetylmuramyl-tetrapeptide L,D-carboxypeptidase | 1,6-anhydrous-N-Acetylmuramyl-tetrapeptide + H2O -> D-Alanine + 1,6-anhydrous-N-Acetylmuramyl-tripeptide | cytosol | - | WP_014203080.1 | -
Murein D,D-endopeptidase (murein4px4p) (periplasm) | H2O + Two disacharide linked murein units, tetrapeptide corsslinked tetrapeptide (A2pm->D-ala) (middle of chain) -> Two linked disacharide tetrapeptide murein units (uncrosslinked, middle of chain) | periplasm | - | - | -
Murein lytic transglycosylase (murein4p4p) (periplasm) | Two linked disacharide tetrapeptide murein units (uncrosslinked, middle of chain) -> 2 N-Acetyl-D-glucosamine(anhydrous)N-Acetylmuramyl-tetrapeptide | periplasm | - | WP_014201181.1 or WP_014202775.1 | -
Murein L,D-endopeptidase (murein3px3p) (periplasm) | H2O + Two disacharide linked murein units, tripeptide crosslinked tripeptide (A2pm->A2pm) (middle of chain) -> Two linked disacharide tripeptide murein units (uncrosslinked, middle of chain) | periplasm | - | WP_014200877.1 or WP_014200922.1 or WP_014201999.1 or WP_014202209.1 or WP_014202648.1 or WP_014202681.1 or WP_014203286.1 | -
Murein lytic transglycosylase (murein3p3p) (periplasm) | Two linked disacharide tripeptide murein units (uncrosslinked, middle of chain) -> 2 N-Acetyl-D-glucosamine(anhydrous)N-Acetylmuramyl-tripeptide | periplasm | - | WP_014201181.1 or WP_014202775.1 | -
N-Acetyl-D-glucosamine(anhydrous)N-Acetylmuramyl-tripeptide amidase (periplasm) | N-Acetyl-D-glucosamine(anhydrous)N-Acetylmuramyl-tripeptide + H2O -> L-alanine-D-glutamate-meso-2,6-diaminoheptanedioate + N-Acetyl-D-glucosamine(anhydrous)N-Acetylmuramic acid | periplasm | - | WP_014200593.1 | -
GlcNAc-anhMurNAc tripeptide transport in via proton symport (periplasm) | N-Acetyl-D-glucosamine(anhydrous)N-Acetylmuramyl-tripeptide [periplasm] + H+ [periplasm] -> N-Acetyl-D-glucosamine(anhydrous)N-Acetylmuramyl-tripeptide [cytosol] + H+ [cytosol] | several | - | - | -
Murein L,D-endopeptidase (murein5px3p) (periplasm) | H2O + Two disacharide linked murein units, pentapeptide corsslinked tripeptide (A2pm->A2pm) (middle of chain) -> Two linked disacharide pentapeptide and tripeptide murein units (uncrosslinked, middle of chain) | periplasm | - | WP_014200877.1 or WP_014200922.1 or WP_014201999.1 or WP_014202209.1 or WP_014202648.1 or WP_014202681.1 or WP_014203286.1 | -
Murein lytic transglycosylase (murein4p3p) (periplasm) | Two linked disacharide tetrapeptide and tripeptide murein units (uncrosslinked, middle of chain) -> N-Acetyl-D-glucosamine(anhydrous)N-Acetylmuramyl-tripeptide + N-Acetyl-D-glucosamine(anhydrous)N-Acetylmuramyl-tetrapeptide | periplasm | - | WP_014201181.1 or WP_014202775.1 | -

Genes: WP_014203080.1, WP_014200593.1, WP_052301090.1, WP_014202110.1, WP_014201069.1, WP_014200877.1, WP_014200922.1, WP_014201999.1, WP_014202209.1, WP_014202648.1, WP_014202681.1, WP_014203286.1, WP_014201181.1, WP_014202775.1, WP_014200804.1